Organism: Parahaemophilus pittmaniae. Proteins placed by automatic annotation (unreviewed entries).

Member: glycine hydroxymethyltransferase (EC 2.1.2.1). Genes: glyA (NCTC13335_00118, A0A377IXP9)
  (6R)-5,10-methylene-5,6,7,8-tetrahydrofolate + glycine + H2O = (6S)-5,6,7,8-tetrahydrofolate + L-serine [RHEA:15481]
Member: methylenetetrahydrofolate reductase (NADH) (EC 1.5.1.54); methylenetetrahydrofolate reductase [NAD(P)H] (EC 1.5.1.20). Genes: metF_1 (NCTC13335_01579, A0A377IZJ8)
  (6S)-5-methyl-5,6,7,8-tetrahydrofolate + NAD(+) = (6R)-5,10-methylene-5,6,7,8-tetrahydrofolate + NADH + H(+) [RHEA:19821]
Member: methylenetetrahydrofolate dehydrogenase (NADP(+)) (EC 1.5.1.5); methenyltetrahydrofolate cyclohydrolase (EC 3.5.4.9). Genes: folD (NCTC13335_00323, A0A377IW41)
  (6R)-5,10-methylene-5,6,7,8-tetrahydrofolate + NADP(+) = (6R)-5,10-methenyltetrahydrofolate + NADPH [RHEA:22812]
  (6R)-5,10-methenyltetrahydrofolate + H2O = (6R)-10-formyltetrahydrofolate + H(+) [RHEA:23700]
Other members. Genes: metF_2 (NCTC13335_01580, A0A377IZM2)

Pathway: tetrahydrofolate interconversion (one-carbon metabolism) in Parahaemophilus pittmaniae.
